# O-Antigen nucleotide sugar biosynthesis - Rothia kristinae
KEGG pathway rkr00541
Organism: Rothia kristinae (Prokaryotes > Bacteria > Actinomycetota > Rothia)
The steps and any description are KEGG's general ones. This genome's genes are matched to them by orthology.
Class: Metabolism > Glycan biosynthesis and metabolism

dTDP-L-Rha biosynthesis, Glc-1P => dTDP-L-Rha (module M00793, complete in this genome):
(1) D-Glucose 1-phosphate => dTDP-glucose. dTTP + D-Glucose 1-phosphate <=> Diphosphate + dTDP-glucose (R02328, EC 2.7.7.24). Catalysed by glucose-1-phosphate thymidylyltransferase: rfbA (I6G21_06790).
(2) dTDP-glucose => dTDP-4-oxo-6-deoxy-D-glucose. dTDP-glucose <=> dTDP-4-oxo-6-deoxy-D-glucose + H2O (R06513, EC 4.2.1.46). Catalysed by dTDP-glucose 4,6-dehydratase: rfbB (I6G21_06795).
(3) dTDP-4-oxo-6-deoxy-D-glucose <=> dTDP-4-dehydro-beta-L-rhamnose (R06514, EC 5.1.3.13). Catalysed by dTDP-4-dehydrorhamnose 3,5-epimerase/reductase: rfbD (I6G21_06800).
(4) dTDP-4-dehydro-beta-L-rhamnose => dTDP-L-rhamnose. dTDP-L-rhamnose + NADP+ <=> dTDP-4-dehydro-beta-L-rhamnose + NADPH + H+ (R02777, EC 1.1.1.133). Catalysed by dTDP-4-dehydrorhamnose 3,5-epimerase/reductase: rfbD.

Further reactions:
D-Mannose 1-phosphate <=> GDP-mannose. GTP + D-Mannose 1-phosphate <=> Diphosphate + GDP-mannose (R00885, EC 2.7.7.13). Catalysed by mannose-1-phosphate guanylyltransferase: I6G21_06390.
D-Glucose 1-phosphate <=> UDP-glucose. UTP + D-Glucose 1-phosphate <=> Diphosphate + UDP-glucose (R00289, EC 2.7.7.9). Catalysed by UTP--glucose-1-phosphate uridylyltransferase: galU (I6G21_01010).
N-Acetyl-alpha-D-glucosamine 1-phosphate => UDP-N-acetyl-alpha-D-glucosamine. UTP + N-Acetyl-alpha-D-glucosamine 1-phosphate <=> Diphosphate + UDP-N-acetyl-alpha-D-glucosamine (R00416, EC 2.7.7.23). Catalysed by bifunctional UDP-N-acetylglucosamine pyrophosphorylase / glucosamine-1-phosphate N-acetyltransferase: glmU (I6G21_06695).

Other genes on the map:
I6G21_06730: acylneuraminate cytidylyltransferase family protein

Modules complete in this genome:
dTDP-L-Rha biosynthesis, Glc-1P => dTDP-L-Rha (M00793)
